Organism: Oryza alta
Source: MapMan bin assignment (PLAZA 5.0)

Genes assigned to this bin (2):
- GWHGAZTO044542
- GWHGAZTO092050

MapMan bin: Photosynthesis > photophosphorylation > photosystem II > assembly > assembly factor (Psb29)
Identifier: 1.1.1.3.10
Parent bin: Photosynthesis > photophosphorylation > photosystem II > assembly
